# Polyamine metabolism > putrescine biosynthesis > plastidial/nuclear pathway > arginine decarboxylase

Organism: Cucumis sativus
Source: MapMan bin assignment (MapMan store resource 536)

Genes assigned to this bin (1):
- csav3_2g015310

Identifier: 8.1.1.1
Parent bin: Polyamine metabolism > putrescine biosynthesis > plastidial/nuclear pathway
